Ascorbate and aldarate metabolism - Flaviramulus sp. BrNp1-15
KEGG pathway sabu00053
Organism: Flaviramulus sp. BrNp1-15 (Prokaryotes > Bacteria > Bacteroidota > Flaviramulus)
Derived from the reference map by orthology, which does not show that the pathway is active here.
Class: Metabolism > Carbohydrate metabolism

## Reactions
* UDP-glucose => UDP-glucuronate. UDP-glucose + H2O + 2 NAD+ <=> UDP-glucuronate + 2 NADH + 2 H+ (R00286, EC 1.1.1.22). Catalysed by UDPglucose 6-dehydrogenase: MBM09_01975.
* beta-D-Glucuronoside => D-Glucuronate. H2O + beta-D-Glucuronoside <=> D-Glucuronate + Alcohol (R01478, EC 3.2.1.31). Catalysed by beta-glucuronidase: MBM09_09595.
* L-Ribulose 5-phosphate <=> D-Xylulose 5-phosphate (R05850, EC 5.1.3.4). Catalysed by L-ribulose-5-phosphate 4-epimerase: MBM09_08860.
* D-Glucuronolactone <=> D-Glucarate. D-Glucuronolactone + NAD+ + 2 H2O <=> D-Glucarate + NADH + H+ (R02957, EC 1.2.1.3). Catalysed by aldehyde dehydrogenase (NAD+): MBM09_08535.
* 2,5-Dioxopentanoate <=> 2-Oxoglutarate. 2,5-Dioxopentanoate + NADP+ + H2O <=> 2-Oxoglutarate + NADPH + H+ (R00264, EC 1.2.1.26, 1.2.1.3). Catalysed by aldehyde dehydrogenase (NAD+): MBM09_08535; 2,5-dioxopentanoate dehydrogenase: MBM09_06895.
* 2-Dehydro-3-deoxy-D-xylonate <=> 2,5-Dioxopentanoate. 2-Dehydro-3-deoxy-D-xylonate <=> 2,5-Dioxopentanoate + H2O (R09186, EC 4.2.1.141). Catalysed by 2-dehydro-3-deoxy-D-arabinonate dehydratase: MBM09_06890.
